Chorismate biosynthesis in Alkalithermobacter paradoxus

Class: Metabolic intermediate biosynthesis. Proteins placed by automatic annotation (unreviewed entries).

Sub-pathway: chorismate from D-erythrose 4-phosphate and phosphoenolpyruvate
Step 3 of 7: 3-dehydroquinate dehydratase (EC 4.2.1.10). Genes: yqhS (CLOTH_13810, A0A1V4I6K8)
  3-dehydroquinate = 3-dehydroshikimate + H2O [RHEA:21096]
Step 4 of 7: shikimate dehydrogenase (NADP(+)) (EC 1.1.1.25). Genes: ydiB (CLOTH_13750, A0A1V4I6L9)
  shikimate + NADP(+) = 3-dehydroshikimate + NADPH + H(+) [RHEA:17737]
Step 5 of 7: shikimate kinase (EC 2.7.1.71). Genes: aroK (CLOTH_13800, A0A1V4I6M2)
  shikimate + ATP = 3-phosphoshikimate + ADP + H(+) [RHEA:13121]
Step 6 of 7: 3-phosphoshikimate 1-carboxyvinyltransferase (EC 2.5.1.19). Genes: aroA1 (CLOTH_01220, A0A1V4IAE4)
  3-phosphoshikimate + phosphoenolpyruvate = 5-O-(1-carboxyvinyl)-3-phosphoshikimate + phosphate [RHEA:21256]
Step 7 of 7: chorismate synthase (EC 4.2.3.5). Genes: aroC (CLOTH_01200, A0A1V4IA12)
  5-O-(1-carboxyvinyl)-3-phosphoshikimate = chorismate + phosphate [RHEA:21020]
